Cell wall organisation > sporopollenin > biosynthesis > medium-chain fatty acid hydroxylase (DEX2)
Solanum lycopersicum, MapMan bin assignment (PLAZA 5.0)

Identifier: 21.8.1.7
Parent bin: Cell wall organisation > sporopollenin > biosynthesis

Genes assigned to this bin (1):
- LOC101265072 (cytochrome P450 703A2)
